L-isoleucine biosynthesis in Streptomyces armeniacus

Class: Amino-acid biosynthesis. Proteins placed by automatic annotation (unreviewed entries).

Sub-pathway: 2-oxobutanoate from pyruvate
Step 1 of 3: (R)-citramalate synthase (EC 2.3.3.21). Genes: DVA86_29300 (A0A345XWR9)
  pyruvate + acetyl-CoA + H2O = (3R)-citramalate + CoA + H(+) [RHEA:19045]

Sub-pathway: L-isoleucine from 2-oxobutanoate
Step 1 of 4: acetolactate synthase (EC 2.2.1.6). Genes: DVA86_18635 (A0A345XRU7), DVA86_18640 (A0A345XRU8)
  2 pyruvate + H(+) = (2S)-2-acetolactate + CO2 [RHEA:25249]
Step 2 of 4: ketol-acid reductoisomerase (NADP(+)) (EC 1.1.1.86); ketol-acid reductoisomerase [NAD(P)(+)] (EC 1.1.1.383). Genes: ilvC (DVA86_18645, A0A345XRU9)
  (2R)-2,3-dihydroxy-3-methylbutanoate + NADP(+) = (2S)-2-acetolactate + NADPH + H(+) [RHEA:22068]
  (2R,3R)-2,3-dihydroxy-3-methylpentanoate + NADP(+) = (S)-2-ethyl-2-hydroxy-3-oxobutanoate + NADPH + H(+) [RHEA:13493]
Step 3 of 4: dihydroxy-acid dehydratase (EC 4.2.1.9). Genes: ilvD (DVA86_32955, A0A345XYE7)
  (2R)-2,3-dihydroxy-3-methylbutanoate = 3-methyl-2-oxobutanoate + H2O [RHEA:24809]
  (2R,3R)-2,3-dihydroxy-3-methylpentanoate = (S)-3-methyl-2-oxopentanoate + H2O [RHEA:27694]
Step 4 of 4: branched-chain-amino-acid transaminase (EC 2.6.1.42). Genes: DVA86_29280 (A0A345XWR5)
  L-isoleucine + 2-oxoglutarate = (S)-3-methyl-2-oxopentanoate + L-glutamate [RHEA:24801]
  L-valine + 2-oxoglutarate = 3-methyl-2-oxobutanoate + L-glutamate [RHEA:24813]
  L-leucine + 2-oxoglutarate = 4-methyl-2-oxopentanoate + L-glutamate [RHEA:18321]

Not placed at a step:
Other members. Genes: DVA86_15305 (A0A345XQA6)
